Metabolism of RNA

Organism: Schizosaccharomyces pombe
Source: Reactome R-SPO-8953854; GO: RNA metabolic process (GO:0016070)

Inferred computationally, by protein orthology, from the curated human pathway; names of forms and residue numbers follow that pathway's proteins.

References, PMID: 20961978

Child pathways:
- mRNA Capping (followed by: Processing of Capped Intronless Pre-mRNA)
- Processing of Capped Intronless Pre-mRNA
- Nonsense-Mediated Decay (NMD)
- rRNA processing
- Nuclear RNA decay
- Deadenylation-dependent mRNA decay
- tRNA processing
- Processing of Capped Intron-Containing Pre-mRNA

Genes (sub-pathways included) (369): SPAC1A6.02, SPAC20H4.06c, SPAC23A1.09, SPAC2E1P5.05, SPAC343.17c, SPAC3H8.09c, SPAC4F10.18, SPAC4G9.04c, SPAC57A7.06, SPAC57A7.13, SPAC589.05c, SPAC644.16, SPAC6C3.09, SPAC890.06, SPAP8A3.06, SPAPB1A10.06c, SPBC106.12c, SPBC13G1.09, SPBC1604.06c, SPBC211.05, SPBC2F12.03c, SPBC337.12, SPBC3B8.09, SPBC3D6.12, SPBC713.04c, SPBC902.04, SPBP8B7.15c, SPCC126.11c, SPCC1672.07, SPCC1739.07, SPCC550.03c, alm1, amo1, bms1, brr2, bud23, cbc1, cbc2, cdc5, ceg1, cft1, cft2, cid1, cid11, cid13, cid16, clp1, crb3, crk1, crp79, csl4, ctf1, ctnnbl1, cut11, cwf10, cwf11, cwf12, cwf14, cwf15, cwf16, cwf17, cwf18, cwf22, cwf25, cwf3, cwf4, cwf5, cwf7, cyp6, cyp8, cyp9, dbp2, dbp8, dis2, dis3, ebp2, erb1, fcf1, fib1, gle1, grc3, grn1, hbs1, hhp1, hhp2, imp3, imp4, ini1, ipi1, las1, lea1, lsm1, lsm2, lsm3, lsm4, lsm5, lsm6, lsm7, ltv1, mcs2, mex67, mis3, mnh1, mpp10, mpp6, mra1, mtr3, mtr4, mug87, nhm1, nob1, nop14, nop56, nop58, nsp1, nup107, nup120, nup131, nup184, nup186, nup189, nup40, nup44, nup45, nup61, nup82, nup85, nxt1, paa1, pab1, pab2, pan2, pcm1, pdc2, pfs2, pir2, pla1, pmh1, ppa2, ppi1, ppk26, ppp1, prp10, prp11, prp12, prp16, prp17, prp19, prp2, prp24, prp40, prp43, prp45, prp5, pta1, ptr8, pzh1, rad15, rae1, rbp28, rcl1, rec14, rio1, rio2, rix1, rna14, rnc1, rnp24, rns1, rok1, rpb1, rpb10, rpb11, rpb2, rpb3, rpb4, rpb5, rpb6, rpb7, rpb8, rpb9, rpc10, rpl1001, rpl1002, rpl101, rpl1101, rpl1102, rpl1201, rpl1202, rpl13, rpl14, rpl15, rpl1502, rpl1601, rpl1602, rpl1702, rpl1801, rpl1802, rpl1902, rpl2001, rpl2002, rpl2101, rpl2102, rpl2301, rpl2302, rpl2401, rpl2502, rpl26, rpl2702, rpl2801, rpl2802, rpl29, rpl3001, rpl301, rpl302, rpl31, rpl3201, rpl35, rpl35a, rpl3601, rpl3602, rpl3702, rpl3703, rpl3801, rpl39, rpl402, rpl42, rpl44, rpl502, rpl6, rpl701, rpl8, rpl801, rpl802, rpl803, rpl901, rpp0, rpp1, rpp101, rpp102, rpp203, rpr2, rps001, rps1002, rps101, rps1101, rps1102, rps1201, rps13, rps1401, rps1402, rps1501, rps1502, rps1601, rps1602, rps1701, rps1702, rps1801, rps1802, rps1901, rps2, rps20, rps21, rps2201, rps2202, rps23, rps2302, rps2401, rps2402, rps2501, rps2602, rps27, rps2801, rps2802, rps29, rps3, rps401, rps402, rps403, rps5, rps502, rps602, rps7, rps802, rps901, rrp3, rrp36, rrp4, rrp40, rrp42, rrp43, rrp45, rrp46, rrp5, rrp6, rrp7, rsd1, sap114, sap145, sap49, sap61, sap62, sbp1, sce3, sds21, sec13, seh1, ski3, ski6, sks2, smb1, smd1, smd2, smd3, sme1, smf1, smg1, snu13, sof1, spf30, spp42, spt5, ssa1, ssa2, ssl1, ssz1, sup35, sup45, syf2, tcg1, tfb1, tfb2, tfb4, tfb5, tfg1, tfg2, tif1, tif412, tif452, tif471, tsr1, uap2, uap56, ulp1, upf1, upf2, upf3, usp101, usp102, usp103, usp107, usp108, utp10, utp11, utp13, utp15, utp17, utp18, utp20, utp22, utp25, utp4, utp5, utp6, utp7, wis2, ysh1, yth1, ytm1